Organism: Geminocystis herdmanii PCC 6308, genome GCF_000332235.1 (Cyanobacteriota); 38 of 67 orthologous groups of one pathway present.

- DusA, tRNA-dihydrouridine synthase (COG0042; EC 1.3.1.91): SYN6308_RS03900 (WP_017293125.1, 340 aa), SYN6308_RS10935 (WP_017294482.1, 334 aa)
- MiaA, tRNA A37 N6-isopentenylltransferase MiaA (COG0324; EC 2.5.1.75): SYN6308_RS05525 (WP_017293441.1, 302 aa)
- MiaB, tRNA A37 methylthiotransferase MiaB (COG0621; EC 2.8.4.3): SYN6308_RS07895 (WP_017293899.1, 451 aa), SYN6308_RS21165 (WP_017296471.1, 440 aa)
- MiaE, tRNA isopentenyl-2-thiomethyl-A37 hydroxylase MiaE (COG4445): SYN6308_RS06865 (WP_017293699.1, 197 aa)
- TsaB, tRNA A37 threonylcarbamoyladenosine modification protein TsaB (COG1214): SYN6308_RS08650 (WP_017294042.1, 209 aa)
- TsaC, tRNA A37 threonylcarbamoyladenosine synthetase subunit TsaC/SUA5/YrdC (COG0009; EC 2.7.7.87): SYN6308_RS02645 (WP_017292883.1, 192 aa), SYN6308_RS11105 (WP_017294515.1, 216 aa)
- TsaD, tRNA A37 threonylcarbamoyltransferase TsaD (COG0533; EC 2.3.1.234): SYN6308_RS19720 (WP_017296184.1, 349 aa)
- TsaE, tRNA A37 threonylcarbamoyladenosine biosynthesis protein TsaE (COG0802): SYN6308_RS11145 (WP_017294523.1, 149 aa)
- TrmB, tRNA G46 N7-methylase TrmB (COG0220; EC 2.1.1.33): SYN6308_RS12780 (WP_026102054.1, 216 aa)
- TrmD, tRNA G37 N-methylase TrmD (COG0336; EC 2.1.1.228): SYN6308_RS13955 (WP_017295071.1, 238 aa)
- MnmA, tRNA U34 2-thiouridine synthase MnmA/TrmU, contains the PP-loop ATPase domain (COG0482; EC 2.8.1.13): SYN6308_RS18785 (WP_017295999.1, 349 aa)
- MnmC, tRNA U34 5-methylaminomethyl-2-thiouridine-forming methyltransferase MnmC (COG4121; EC 2.1.1.61): SYN6308_RS11560 (WP_017294601.1, 293 aa)
- MnmE, tRNA U34 5-carboxymethylaminomethyl modifying GTPase MnmE/TrmE (COG0486): SYN6308_RS09510 (WP_017294208.1, 459 aa)
- MnmG, tRNA U34 5-carboxymethylaminomethyl modifying enzyme MnmG/GidA (COG0445): SYN6308_RS14475 (WP_017295167.1, 640 aa)
- PcnB, tRNA nucleotidyltransferase/poly(A) polymerase (COG0617; EC 2.7.7.72): SYN6308_RS01150 (WP_017292591.1, 401 aa), SYN6308_RS10355 (WP_017294367.1, 973 aa)
- QueA, S-adenosylmethionine:tRNA-ribosyltransferase-isomerase (queuine synthetase) (COG0809; EC 2.4.99.17): SYN6308_RS00280 (WP_017292420.1, 346 aa)
- QueC, 7-cyano-7-deazaguanine synthase (queuosine biosynthesis) (COG0603; EC 6.3.4.20): SYN6308_RS19185 (WP_017296078.1, 221 aa)
- QueD, 6-pyruvoyl-tetrahydropterin synthase (COG0720; EC 4.1.2.50): SYN6308_RS14905 (WP_017295250.1, 290 aa)
- QueE, 7-carboxy-7-deazaguanine synthase NrdG/QueE (COG0602; EC:4.3.99.3): SYN6308_RS21110 (WP_017296460.1, 212 aa)
- QueFC, NADPH-dependent 7-cyano-7-deazaguanine reductase QueF, C-terminal domain (COG0780; EC 1.7.1.13): SYN6308_RS16640 (WP_144051458.1, 134 aa)
- QueG, Epoxyqueuosine reductase QueG (queuosine biosynthesis) (COG1600; EC 1.17.99.6): SYN6308_RS03830 (WP_202803876.1, 309 aa)
- SpoU, tRNA G18 (ribose-2'-O)-methylase SpoU (COG0566; EC 2.1.1.34): SYN6308_RS14295 (WP_017295134.1, 289 aa), SYN6308_RS21055 (WP_017296449.1, 262 aa)
- TadA, tRNA(Arg) A34 adenosine deaminase TadA (COG0590; EC 3.5.4.33): SYN6308_RS02035 (WP_017292765.1, 153 aa)
- RluF, tRNA(Tyr)-35 pseudouridylate synthase RluF (COG1187): SYN6308_RS17305 (WP_017295709.1, 251 aa), SYN6308_RS19885 (WP_017296217.1, 199 aa)
- Tgt, Queuine/archaeosine tRNA-ribosyltransferase (COG0343; EC 2.4.2.29): SYN6308_RS15140 (WP_017295295.1, 366 aa)
- TilS, tRNA(Ile)-lysidine synthase TilS/MesJ or tRNA-C32 2-thiocytidine synthase TtcA (COG0037; EC 6.3.4.19;EC 2.8.1.-): SYN6308_RS11735 (WP_017294636.1, 320 aa)
- Trm4, tRNA-C34 or C48 C5-methylase Trm4/Trm9 (COG0144; EC:2.1.1.229;EC 2.1.1.-): SYN6308_RS20670 (WP_017296374.1, 446 aa)
- TrmA, tRNA/tmRNA/rRNA uracil-C5-methylase, TrmA/RlmC/RlmD family (COG2265; EC 2.1.1.35;EC 2.1.1.189;EC 2.1.1.190): SYN6308_RS15095 (WP_026102103.1, 450 aa)
- TrmFO, Folate-dependent tRNA-U54 methylase TrmFO/GidA (COG1206; EC 2.1.1.74): SYN6308_RS16615 (WP_017295577.1, 443 aa)
- TrmJ, tRNA-C32,U32 (ribose-2'-O)-methylase TrmJ or a related methyltransferase (COG0565; EC 2.1.1.200): SYN6308_RS14505 (WP_017295173.1, 238 aa)
- Dcm, tRNA-C38 C5-methylase DNMT2/TRDMT1 (COG0270; EC 2.1.1.204): SYN6308_RS00680 (WP_017292498.1, 427 aa), SYN6308_RS01735 (WP_017292707.1, 332 aa), SYN6308_RS01765 (WP_017292713.1, 419 aa), SYN6308_RS03245 (WP_202803875.1, 351 aa), SYN6308_RS03295 (WP_017293008.1, 335 aa), SYN6308_RS14105 (WP_017295101.1, 349 aa), SYN6308_RS17735 (WP_202803869.1, 359 aa), SYN6308_RS20125 (WP_237741235.1, 329 aa), SYN6308_RS21770 (WP_017293340.1, 358 aa)
- CmoM, tRNA-U34 5-carboxymethoxyuridine methylase CmoM (COG2227; EC:2.1.1.-): SYN6308_RS01110 (WP_017292584.1, 232 aa), SYN6308_RS05325 (WP_017293402.1, 219 aa), SYN6308_RS08945 (WP_017294099.1, 400 aa), SYN6308_RS13925 (WP_017295065.1, 238 aa), SYN6308_RS14750 (WP_017295221.1, 213 aa), SYN6308_RS16655 (WP_017295585.1, 281 aa)
- TapT, tRNA-U47 aminocarboxypropyltransferase TapT (COG1187; EC:2.5.1.25): SYN6308_RS17305 (WP_017295709.1, 251 aa), SYN6308_RS19885 (WP_017296217.1, 199 aa)
- TrmL, tRNA(Leu) C34 or U34 (ribose-2'-O)-methylase TrmL, contains SPOUT domain (COG0219; EC 2.1.1.207): SYN6308_RS09230 (WP_017294155.1, 152 aa)
- TrmR, tRNA 5-hydroxyU34 O-methylase TrmR/YrrM (COG4122; EC 2.1.1.-): SYN6308_RS03350 (WP_017293020.1, 220 aa), SYN6308_RS22030 (WP_017293780.1, 297 aa), SYN6308_RS22045 (WP_017293787.1, 295 aa)
- Trm14, tRNA-G6 N2-methylase Trm14 (COG0116; EC 2.1.1.256): SYN6308_RS00250 (WP_017292414.1, 374 aa)
- TruA, tRNA-U38,U39,U40 pseudouridine synthase TruA (COG0101; EC 5.4.99.12): SYN6308_RS20900 (WP_017296418.1, 272 aa)
- TruB, tRNA-U55 pseudouridine synthase TruB (COG0130; EC 5.4.99.25): SYN6308_RS17700 (WP_017295784.1, 295 aa)
Not found in this genome: TcdA (COG1179), Bud32 (COG3642), Pcc1 (COG2892), Trm11 (COG1041), CCA1 (COG1746), Cgi121 (COG1617), Gcd14 (COG2519), Pus10 (COG1258), SEN2 (COG1676), SelU (COG2603), Tan1 (COG1818), Thg1 (COG4021), TiaS (COG1571), TmcA (COG1444), TmcAL (COG1323), Trl1 (COG5324), Trm5 (COG2520), Trm7 (COG0293), CmoB (COG0500), TrmK (COG2384), TrmN6 (COG4123), TrmO (COG1720), TrmY (COG1901), Trm1 (COG1867), Trm10 (COG2419), TruD (COG0585), Tyw1 (COG0731), Tyw3 (COG1590),  (COG2117)

Pathway or system: tRNA modification.
